Organism: Oryza sativa ssp. indica
Source: MapMan bin assignment (PLAZA 5.0)

Genes assigned to this bin (1):
- OsR498G0714086600.01

MapMan bin: Protein translocation > mitochondrion > inner mitochondrion membrane TIM translocation system > component Tim44
Identifier: 23.2.3.3
Parent bin: Protein translocation > mitochondrion > inner mitochondrion membrane TIM translocation system
